Clusters of the STRING functional association network
Organism: Bacteroides ovatus

Mixed, incl. YidE/YbjL duplication, and ABC transporters: yhhW_1, ALJ45014.1, ravA_1, ALJ45016.1, aspT_1, ALJ46456.1, opuAC, opuAB, gbuA, ogt, ALJ46461.1, aspT_4, aspT_5, dcuA, ALJ47441.1, ALJ49376.1, ALJ49378.1, cysL, ALJ49380.1, ALJ49381.1, ALJ49382.1, ALJ49383.1, yccF, ALJ49385.1
Mixed, incl. YidE/YbjL duplication, and ABC transporters: yhhW_1, ALJ45014.1, ravA_1, ALJ45016.1, aspT_1, ALJ46456.1, opuAC, opuAB, gbuA, ogt, ALJ46461.1, aspT_4, aspT_5, dcuA, ALJ47441.1
Mixed, incl. Pirin, and Positive regulation of ATP-dependent activity: yhhW_1, ALJ45014.1, ravA_1, ALJ45016.1, aspT_1
Mixed, incl. Organic cation transport, and Domain of unknown function (DUF4841): ALJ46456.1, opuAC, opuAB, gbuA, ogt, ALJ46461.1
Mixed, incl. Acetyltransferase (GNAT) domain, and Putative DNA-binding protein, HU-related: ALJ49380.1, ALJ49381.1, ALJ49382.1, ALJ49383.1, yccF
Mixed, incl. Predicted AAA-ATPase, and PD-(D/E)XK nuclease transposase sub-family: ALJ44763.1, ALJ44764.1, ALJ44765.1, ALJ44766.1, ALJ44771.1, ALJ44861.1, ALJ44862.1, ALJ44863.1, ALJ44994.1, ALJ45076.1, ALJ45077.1, dnaG_1, ALJ45155.1, ALJ45156.1, ALJ45157.1, ALJ45158.1, ALJ45159.1, dnaC_1, ALJ45330.1, ALJ45331.1, ALJ45332.1, ALJ45538.1, ALJ46452.1, ALJ46612.1, ALJ46631.1, ALJ46831.1, ALJ47319.1, ALJ47320.1, ALJ47321.1, ALJ47792.1, eamA, ALJ47827.1, ALJ47828.1, ALJ48122.1, ALJ48285.1, ALJ48902.1, ALJ49011.1, ALJ49175.1, ALJ49505.1
Mixed, incl. Predicted AAA-ATPase, and PD-(D/E)XK nuclease transposase sub-family: ALJ44763.1, ALJ44764.1, ALJ44765.1, ALJ44766.1, ALJ44771.1, ALJ44994.1, ALJ45076.1, ALJ45077.1, dnaG_1, ALJ45155.1, ALJ45156.1, ALJ45157.1, ALJ45158.1, ALJ45159.1, dnaC_1, ALJ45538.1, ALJ46452.1, ALJ46612.1, ALJ46631.1, ALJ46831.1, ALJ47319.1, ALJ47320.1, ALJ47321.1, ALJ47792.1, eamA, ALJ47827.1, ALJ47828.1, ALJ48122.1, ALJ48285.1, ALJ48902.1, ALJ49011.1, ALJ49175.1, ALJ49505.1
Mixed, incl. Predicted AAA-ATPase, and PD-(D/E)XK nuclease transposase sub-family: ALJ44763.1, ALJ44764.1, ALJ44765.1, ALJ44766.1, ALJ44771.1, ALJ44994.1, ALJ45076.1, ALJ45077.1, dnaG_1, dnaC_1, ALJ45538.1, ALJ46452.1, ALJ46612.1, ALJ46631.1, ALJ46831.1, ALJ47319.1, ALJ47320.1, ALJ47321.1, ALJ47792.1, eamA, ALJ47827.1, ALJ47828.1, ALJ48122.1, ALJ48285.1, ALJ48902.1, ALJ49011.1, ALJ49175.1, ALJ49505.1
Predicted AAA-ATPase, and PD-(D/E)XK nuclease transposase sub-family: ALJ44994.1, ALJ45076.1, ALJ45077.1, dnaG_1, dnaC_1, ALJ45538.1, ALJ46452.1, ALJ46612.1, ALJ46631.1, ALJ47319.1, ALJ47320.1, ALJ47321.1, ALJ47792.1, eamA, ALJ47827.1, ALJ47828.1, ALJ48122.1, ALJ48285.1, ALJ48902.1, ALJ49011.1, ALJ49175.1, ALJ49505.1
Predicted AAA-ATPase, and PD-(D/E)XK nuclease transposase sub-family: ALJ44994.1, ALJ45076.1, ALJ45077.1, dnaG_1, dnaC_1, ALJ45538.1, ALJ46452.1, ALJ46612.1, ALJ46631.1, ALJ47792.1, ALJ48122.1, ALJ48285.1, ALJ48902.1, ALJ49011.1, ALJ49175.1, ALJ49505.1
Predicted AAA-ATPase, and PD-(D/E)XK nuclease transposase sub-family: ALJ44994.1, dnaC_1, ALJ45538.1, ALJ46612.1, ALJ46631.1, ALJ47792.1, ALJ48122.1, ALJ48902.1, ALJ49011.1, ALJ49175.1, ALJ49505.1
PD-(D/E)XK nuclease transposase sub-family, and AAA-ATPase-like domain: ALJ45538.1, ALJ46612.1, ALJ49011.1, ALJ49175.1, ALJ49505.1
Mixed, incl. Protein-tyrosine phosphatase-like, and Protein of unknown function (DUF2490): ALJ44763.1, ALJ44764.1, ALJ44765.1, ALJ44766.1, ALJ44771.1, ALJ46831.1
Mixed, incl. Protein of unknown function DUF4248, and Peptidoglycan recognition protein: ALJ45155.1, ALJ45156.1, ALJ45157.1, ALJ45158.1, ALJ45159.1
Protein of unknown function (DUF3990), and Protein of unknown function (DUF3791): ALJ44861.1, ALJ44862.1, ALJ44863.1, ALJ45330.1, ALJ45331.1, ALJ45332.1
Mixed, incl. Domain of unknown function (DUF4143), and Putative ATP-dependent DNA helicase recG C-terminal: ALJ46237.1, ALJ46238.1, ALJ46414.1, ALJ46415.1, ALJ46593.1, ALJ47224.1, ALJ47225.1, ALJ47226.1, ALJ47227.1, ALJ47228.1, ALJ47229.1, ALJ47230.1, ALJ47542.1, ALJ47543.1, ALJ47784.1, ALJ47848.1, ALJ48036.1, ALJ48273.1, ALJ48274.1, ALJ48276.1, ALJ48277.1, recG, ALJ49424.1
Mixed, incl. Domain of unknown function (DUF4143), and Putative ATP-dependent DNA helicase recG C-terminal: ALJ46237.1, ALJ46238.1, ALJ46414.1, ALJ46593.1, ALJ47224.1, ALJ47225.1, ALJ47226.1, ALJ47227.1, ALJ47228.1, ALJ47229.1, ALJ47230.1, ALJ47542.1, ALJ47543.1, ALJ47784.1, ALJ47848.1, ALJ48036.1, recG, ALJ49424.1
Domain of unknown function (DUF4143), and Putative ATP-dependent DNA helicase recG C-terminal: ALJ46414.1, ALJ46593.1, ALJ47784.1, ALJ47848.1, ALJ48036.1, recG, ALJ49424.1
Mixed, incl. Transcription cis-regulatory region binding, and Nucleotidyl transferase AbiEii toxin, Type IV TA system: ALJ47224.1, ALJ47225.1, ALJ47226.1, ALJ47227.1, ALJ47228.1, ALJ47229.1, ALJ47230.1
Mixed, incl. WYL domain containing protein, and HNH nucleases: ALJ46626.1, ALJ46627.1, ALJ46628.1, ALJ46629.1, ALJ46630.1
Cellular amino acid biosynthetic process, and Phenylalanine, tyrosine and tryptophan biosynthesis: hisG, hisD, hisC_1, hisB, serB, aspT_2, asD, asnB, trpB_1, trpE, trpG, trpD2, trpC, trpF, trpA, ansA_1, lysC_1, hisE, hisF, hisA, hisH, aspC, hisK_1, tnaA1, ald, aroC, asnA, aroA, thrC, thrA, ansA_2, ALJ47028.1, lysC_2, proC_1, aspA, ansB, nadX, hisC_2, aroK, argB, argE, asd, argF, proA, proB, argH, proC_2, argD, argC, argG, ALJ48479.1, argR, tyrA, aroF, pheA, aroB, aroE, hisK_2, trpB_2, tdcG
Mostly uncharacterized, incl. Biological process involved in interspecies interaction between organisms, and Protein tetramerization: ALJ45078.1, ALJ45080.1, ALJ45081.1, ALJ45082.1, ALJ45083.1, ALJ45084.1, ALJ45085.1, ALJ45086.1, ALJ45087.1, ALJ45088.1, ALJ45089.1, ALJ45090.1, ALJ45091.1, ALJ45092.1, ALJ45093.1, ALJ45094.1, sigW_1, ALJ45097.1, ALJ45098.1, ALJ45099.1, ALJ45100.1, ALJ45101.1, ALJ45102.1, ALJ45103.1, ALJ45104.1, ALJ45105.1, ALJ45106.1, ALJ45108.1, ALJ45109.1, ALJ45110.1, ALJ45111.1, ALJ45112.1, sigH_1
Mostly uncharacterized, incl. Chromosome condensation, and DNA translocase activity: ALJ45078.1, ALJ45080.1, ALJ45081.1, ALJ45082.1, ALJ45083.1, ALJ45084.1, ALJ45085.1, ALJ45086.1, ALJ45087.1, ALJ45088.1, ALJ45089.1, ALJ45090.1, ALJ45091.1, ALJ45092.1, ALJ45093.1, ALJ45094.1, sigW_1, sigH_1
Mostly uncharacterized, incl. Chromosome condensation, and Pentosyltransferase activity: ALJ45083.1, ALJ45084.1, ALJ45085.1, ALJ45086.1, ALJ45087.1, ALJ45088.1, ALJ45089.1, ALJ45090.1, ALJ45091.1, ALJ45092.1, ALJ45093.1, ALJ45094.1
Mixed, incl. Glutamine family amino acid biosynthetic process, and Threonine biosynthetic process: aspT_2, asD, asnB, ansA_1, lysC_1, aspC, ald, asnA, thrC, thrA, ansA_2, ALJ47028.1, lysC_2, proC_1, aspA, ansB, nadX, argB, argE, asd, argF, proA, proB, argH, proC_2, argD, argC, argG, ALJ48479.1, argR
Uncharacterized: ALJ45086.1, ALJ45087.1, ALJ45088.1, ALJ45089.1, ALJ45090.1
Mixed, incl. Threonine biosynthetic process, and Asparaginase activity: asnB, ansA_1, lysC_1, aspC, asnA, thrC, thrA, ansA_2, ALJ47028.1, lysC_2, aspA, ansB, nadX, asd
Mostly uncharacterized, incl. RNA-directed DNA polymerase, and Leucine-rich repeat domain superfamily: ALJ45097.1, ALJ45098.1, ALJ45099.1, ALJ45100.1, ALJ45101.1, ALJ45102.1, ALJ45103.1, ALJ45104.1, ALJ45105.1, ALJ45106.1, ALJ45108.1
Mostly uncharacterized, incl. RNA-directed DNA polymerase: ALJ45102.1, ALJ45103.1, ALJ45104.1, ALJ45105.1, ALJ45106.1, ALJ45108.1
Mixed, incl. Leucine-rich repeat domain superfamily: ALJ45097.1, ALJ45098.1, ALJ45099.1, ALJ45100.1, ALJ45101.1
Asparaginase activity, and Tyrosine metabolism: asnB, ansA_1, aspC, ansA_2, ALJ47028.1, aspA, ansB
Mixed, incl. Ami_2, and RyR domain: ALJ44893.1, ALJ44894.1, ALJ44895.1, ALJ44896.1, ALJ45752.1, ALJ45753.1, ALJ45754.1, ALJ45755.1, ALJ46005.1, ALJ46006.1, ALJ46007.1, ALJ46008.1, yhaI, ALJ46010.1, ALJ46012.1, ALJ46013.1, ALJ46014.1, ALJ47277.1, ALJ47278.1, ALJ47279.1, ALJ47280.1, ALJ47282.1
Mixed, incl. RyR domain, and Domain of unknown function DUF4476: ALJ46005.1, ALJ46006.1, ALJ46007.1, ALJ46008.1, yhaI, ALJ46010.1, ALJ46012.1, ALJ46013.1, ALJ46014.1, ALJ47277.1, ALJ47278.1, ALJ47279.1, ALJ47280.1, ALJ47282.1
RyR domain, and Aminopeptidase activity: ALJ46005.1, ALJ46006.1, ALJ46007.1, ALJ46008.1, yhaI
Domain of unknown function DUF4476, and Nucleic acid-binding, OB-fold: ALJ47277.1, ALJ47278.1, ALJ47279.1, ALJ47280.1, ALJ47282.1
Mostly uncharacterized, incl. Polymerase beta, nucleotidyltransferase, and Protein of unknown function (DUF3575): ALJ47698.1, ALJ47699.1, ALJ47700.1, ALJ47701.1, ALJ47702.1, ALJ47703.1, ALJ47704.1, ALJ47705.1, ALJ47706.1, ALJ47707.1, ALJ47708.1, ALJ47709.1
Nuclease activity, and Signal: ALJ47703.1, ALJ47704.1, ALJ47705.1, ALJ47706.1, ALJ47707.1, ALJ47708.1, ALJ47709.1
Mixed, incl. Polymerase beta, nucleotidyltransferase, and Protein of unknown function (DUF3575): ALJ47698.1, ALJ47699.1, ALJ47700.1, ALJ47701.1, ALJ47702.1
Mixed, incl. Glycosyl hydrolase family 92, and DDE transposase sub-family: ugl_3, ALJ45249.1, ALJ45250.1, ALJ45251.1, ALJ45252.1, ALJ45253.1, ALJ45254.1, ALJ45258.1, ALJ47318.1, ALJ47822.1, ALJ47823.1, ALJ47824.1
Mixed, incl. DDE transposase sub-family, and Protein of unknown function DUF3826: ALJ45249.1, ALJ45250.1, ALJ45251.1, ALJ45252.1, ALJ45253.1, ALJ45254.1, ALJ45258.1
